TCA cycle in Desulfosediminicola ganghwensis IMCC35004

Genome GCF_005116675.2 (Thermodesulfobacteriota); 14 of 16 orthologous groups present.

- GltA, Citrate synthase (COG0372; EC 2.3.3.16): FCL45_RS13335 (WP_136795984.1, 428 aa), FCL45_RS22105 (WP_136798116.1, 432 aa), FCL45_RS22605 (WP_136795613.1, 382 aa)
- AcnA, Aconitase A (COG1048; EC 4.2.1.3): FCL45_RS00625 (WP_136795374.1, 921 aa)
- AcnB, Aconitase B (COG1049; EC 4.2.1.3): FCL45_RS08025 (WP_136797234.1, 816 aa)
- Icd, Isocitrate dehydrogenase (COG0538; EC 1.1.1.42): FCL45_RS08020 (WP_136797236.1, 404 aa)
- LeuB, Isocitrate dehydrogenase (COG0473; EC 1.1.1.42): FCL45_RS12420 (WP_136796537.1, 357 aa)
- SucD, Succinyl-CoA synthetase, alpha subunit (COG0074; EC 6.2.1.5): FCL45_RS15985 (WP_136798289.1, 291 aa), FCL45_RS18195 (WP_136798499.1, 290 aa)
- SucC, Succinyl-CoA synthetase, beta subunit (COG0045; EC 6.2.1.5): FCL45_RS15990 (WP_136798290.1, 386 aa), FCL45_RS18200 (WP_136798500.1, 385 aa)
- SdhA, Succinate dehydrogenase, flavoprotein subunit (COG1053; EC 1.3.5.1): FCL45_RS00585 (WP_136795366.1, 580 aa), FCL45_RS01410 (WP_136795521.1, 480 aa), FCL45_RS02355 (WP_136799345.1, 558 aa), FCL45_RS03780 (WP_136797540.1, 581 aa), FCL45_RS05695 (WP_136798402.1, 508 aa), FCL45_RS15010 (WP_136796718.1, 642 aa), FCL45_RS22020 (WP_136798100.1, 672 aa), FCL45_RS24105 (WP_136795225.1, 568 aa)
- SdhB/FrdB, Succinate dehydrogenase, Fe-S protein subunit (COG0479; EC 1.3.5.1): FCL45_RS00580 (WP_136795365.1, 236 aa), FCL45_RS01510 (WP_136799527.1, 438 aa), FCL45_RS15015 (WP_136796717.1, 251 aa)
- TtdA, Fumarate hydratase class I, N-terminal domain (COG1951; EC 4.2.1.2): FCL45_RS01500 (WP_136799525.1, 293 aa), FCL45_RS13680 (WP_136795920.1, 538 aa)
- FumA, Fumarate hydratase class I, C-terminal domain (COG1838; EC 4.2.1.2): FCL45_RS01495 (WP_136799524.1, 196 aa), FCL45_RS13680 (WP_136795920.1, 538 aa)
- FumC, Fumarase hydratase, class II (COG0114; EC 4.2.1.2): FCL45_RS13585 (WP_136795939.1, 460 aa)
- Mdh, Malate dehydrogenase (COG0039; EC 1.1.1.37): FCL45_RS05010 (WP_228721442.1, 326 aa)
- AllD, Malate dehydrogenase (COG2055; EC 1.1.1.37): FCL45_RS01880 (WP_136798669.1, 335 aa)
Not found in this genome: IcdM (COG2838), SucA (COG0567)
